AGORA2 Eggerthellaceae bacterium AT8: Purine synthesis
Organism: Eggerthellaceae bacterium AT8
13 reactions and 11 genes.

reaction | equation | compartment | EC | gene rule | PMID
adenylsuccinate lyase | N6-(1,2-Dicarboxyethyl)-AMP ⇌ AMP + Fumarate | cytosol | 4.3.2.2 | BN3270_RS02140 or BN3270_RS02140 | -
adenylosuccinate lyase | (S)-2-[5-Amino-1-(5-phospho-D-ribosyl)imidazole-4-carboxamido]succinate ⇌ 5-Amino-1-(5-Phospho-D-ribosyl)imidazole-4-carboxamide + Fumarate | cytosol | 4.3.2.2 | BN3270_RS02140 | -
Phosphoribosylaminoimidazolecarboxamide Formyltransferase | 10-Formyltetrahydrofolate + 5-Amino-1-(5-Phospho-D-ribosyl)imidazole-4-carboxamide ⇌ 5-Formamido-1-(5-phospho-D-ribosyl)imidazole-4-carboxamide + 5,6,7,8-Tetrahydrofolate | cytosol | 2.1.2.3 | BN3270_RS03030 | -
IMP Cyclohydrolase | H2O + IMP ⇌ 5-Formamido-1-(5-phospho-D-ribosyl)imidazole-4-carboxamide | cytosol | 2.1.2.3, 3.5.4.10 | BN3270_RS03025 | -
1-(5-Phosphoribosyl)-5-amino-4-imidazolecarboxamide:pyrophosphate phosphoribosyltransferase | 5-Amino-4-imidazolecarboxyamide + 5-Phospho-alpha-D-ribose 1-diphosphate → 5-Amino-1-(5-Phospho-D-ribosyl)imidazole-4-carboxamide + H+ + Diphosphate | cytosol | - | BN3270_RS04470 | -
Glutamine Phosphoribosyldiphosphate Amidotransferase | L-glutamine + H2O + 5-Phospho-alpha-D-ribose 1-diphosphate → L-glutamate + Diphosphate + 5-Phospho-beta-D-ribosylamine | cytosol | 2.4.2.14 | BN3270_RS08820 | -
phosphoribosylglycinamide synthetase | ATP + Glycine + 5-Phospho-beta-D-ribosylamine → ADP + N1-(5-Phospho-D-ribosyl)glycinamide + H+ + phosphate | cytosol | 6.3.4.13 | BN3270_RS00965 | -
phosphoribosylglycinamide formyltransferase, irreversible | 10-Formyltetrahydrofolate + N1-(5-Phospho-D-ribosyl)glycinamide → N2-Formyl-N1-(5-phospho-D-ribosyl)glycinamide + H+ + 5,6,7,8-Tetrahydrofolate | cytosol | 2.1.2.2 | BN3270_RS08810 | -
Phosphoribosylformylglycinamidine Synthase | ATP + N2-Formyl-N1-(5-phospho-D-ribosyl)glycinamide + L-glutamine + H2O → ADP + 2-(Formamido)-N1-(5-phospho-D-ribosyl)acetamidine + L-glutamate + H+ + phosphate | cytosol | 6.3.5.3 | BN3270_RS04700 and BN3270_RS04700 | -
phosphoribosylaminoimidazole synthase | ATP + 2-(Formamido)-N1-(5-phospho-D-ribosyl)acetamidine → ADP + 5-amino-1-(5-phospho-D-ribosyl)imidazole + 2 H+ + phosphate | cytosol | 6.3.3.1 | BN3270_RS08815 | -
Phosphoribosylaminoimidazole carboxylase | 5-amino-1-(5-phospho-D-ribosyl)imidazole + ATP + Bicarbonate → 5-amino-1-(5-phospho-D-ribosyl)imidazole-4-carboxylate + ADP + H+ + phosphate | cytosol | 4.1.1.21 | - | -
phosphoribosylaminoimidazole carboxylase (mutase rxn) | 5-amino-1-(5-phospho-D-ribosyl)imidazole-4-carboxylate ⇌ 5-phosphoribosyl-5-carboxyaminoimidazole | cytosol | 5.4.99.18 | BN3270_RS00925 | -
phosphoribosylaminoimidazolesuccinocarboxamide synthase | 5-amino-1-(5-phospho-D-ribosyl)imidazole-4-carboxylate + L-aspartate + ATP → (S)-2-[5-Amino-1-(5-phospho-D-ribosyl)imidazole-4-carboxamido]succinate + ADP + H+ + phosphate | cytosol | 6.3.2.6 | BN3270_RS00255 | -

Genes: BN3270_RS02140, BN3270_RS04470, BN3270_RS03030, BN3270_RS00925, BN3270_RS08810, BN3270_RS08820, BN3270_RS03025, BN3270_RS00965, BN3270_RS08815, BN3270_RS00255, BN3270_RS04700